Upstream protein: INCENP
Organism: Homo sapiens
Modification: phosphorylation
Evidence: text mining, prediction, high-throughput screens or automatic expansion of pathway diagrams; not curated as such by hand; the effect may be indirect
Protein name: Inner centromere protein

Proteins and sites reported downstream:
1. BUB1: Thr609 [NCI-PID; PMID 16760428]
2. INCENP: Thr232 [RLIMS-P; PMID 22024163, 26732741]